A KEGG organism pathway
Organism: Streptococcus viridans (Prokaryotes > Bacteria > Bacilli > Streptococcus)
Derived from the reference map by orthology, which does not show that the pathway is active here.

Interactions and regulation (reference wiring, genes placed by orthology)
* ptsI activates ptsH by phosphorylation.
* ptsH activates scrA, celB, the complex of manZ_1/manZ_3 + agaC/manY_1/manY_2 + manX_1/manL, manX_2 and the complex of NCTC3166_00689 [gatB] + gatC_1 + gatA_1 by phosphorylation.
* The complex of manZ_1/manZ_3 + agaC/manY_1/manY_2 + manX_1/manL is linked to D-Mannose 6-phosphate (relation type not given).
* scrA is linked to Sucrose 6-phosphate (relation type not given).
* manX_2 is linked to D-Galactosamine 6-phosphate (relation type not given).
* manX_2 is linked to N-Acetyl-D-galactosamine 6-phosphate (relation type not given).
* The complex of NCTC3166_00689 [gatB] + gatC_1 + gatA_1 is linked to D-Galactose 6-phosphate (relation type not given).
* celB is linked to N,N'-Diacetylchitobiose 6'-phosphate/6-Phospho-beta-D-glucosyl-(1,4)-D-glucose (relation type not given).
* ptsH activates fruA by phosphorylation.
* D-Mannose is linked to the complex of manZ_1/manZ_3 + agaC/manY_1/manY_2 + manX_1/manL (relation type not given).
* fruK is linked to beta-D-Fructose 1,6-bisphosphate (relation type not given).
* Sucrose is linked to scrA (relation type not given).
* N-Acetyl-D-galactosamine is linked to manX_2 (relation type not given).
* D-Galactosamine is linked to manX_2 (relation type not given).
* D-Galactose is linked to the complex of NCTC3166_00689 [gatB] + gatC_1 + gatA_1 (relation type not given).
* Cellobiose/Chitobiose is linked to celB (relation type not given).

Genes
* agaC (NCTC3166_00065): PTS system transporter subunit IIC [K02795]
* manZ_1 (NCTC3166_00066): Phosphotransferase system sugar-specific EIID component [K02796]
* manX_1 (NCTC3166_00067): PTS family mannose/fructose/sorbose porter component IIA [K02793; EC 2.7.1.191]
* manX_2 (NCTC3166_00241): PTS system, sugar-specific enzyme IIA component [K02744; EC 2.7.1.-]
* manY_1 (NCTC3166_00243): PTS system, mannose-specific IIC component [K02795]
* manZ_3 (NCTC3166_00459): PTS family mannose/fructose/sorbose porter component IID [K02796]
* manY_2 (NCTC3166_00460): phosphotransferase system, mannose-specific EIIC [K02795]
* manL (NCTC3166_00461): PTS system mannose transporter subunit IIAB [K02794; EC 2.7.1.191]
* gatA_1 (NCTC3166_00688): PTS system enzyme IIBC component [K20112; EC 2.7.1.204]
* NCTC3166_00689: PTS system IIB component (galactitol/fructose specific) [K20113; EC 2.7.1.204]
* gatC_1 (NCTC3166_00690): PTS system galactitol-specific family transporter subunit IIC [K20114]
* ptsH (NCTC3166_00731): Phosphotransferase system, phosphocarrier protein HPr [K02784]
* ptsI (NCTC3166_00732): PTS family porter, enzyme I [K08483; EC 2.7.3.9]
* celB (NCTC3166_00830): PTS family cellobiose porter, IIC component [K02761]
* fruA (NCTC3166_01126): PTS family fructose/mannitol (fru) porter component IIABC [K02770; EC 2.7.1.202]
* fruK (NCTC3166_01127): fructose-1-phosphate kinase [K00882; EC 2.7.1.56]
* ptsG (NCTC3166_01549): PTS system glucose/maltose-specific transporter subunit IIBCA [K20108; EC 2.7.1.208]
* scrA (NCTC3166_01615): PTS system transporter subunit IIC [K02810; EC 2.7.1.211]

Compounds on the reference map, across all species
Pyruvate; D-Glucose; Ascorbate; Phosphoenolpyruvate; Sucrose; D-Glucose 6-phosphate; D-Fructose; D-Galactose; N-Acetyl-D-glucosamine; D-Mannose; Cellobiose; Maltose; Lactose; D-Mannose 6-phosphate; D-Glucosamine; D-Glucosamine 6-phosphate; D-Fructose 1,6-bisphosphate; N-Acetyl-D-glucosamine 6-phosphate; Mannitol; D-Mannitol 1-phosphate; alpha,alpha'-Trehalose 6-phosphate; Nitrogen; D-Sorbitol; alpha,alpha-Trehalose; D-Fructose 1-phosphate; Sorbitol 6-phosphate; D-Galactose 6-phosphate; N-Acetyl-D-galactosamine; Salicin; Sorbose; Chitobiose; Galactitol; D-Glucoside; D-Galactosamine; N-Acetylmuramate; Sorbose 1-phosphate; Maltose 6'-phosphate; 2-Amino-2-deoxy-D-gluconate; 6-Phospho-beta-D-glucosyl-(1,4)-D-glucose; Lactose 6'-phosphate; Arbutin; Arbutin 6-phosphate; Salicin 6-phosphate; Galactitol 1-phosphate; N-Acetyl-D-galactosamine 6-phosphate; D-Galactosamine 6-phosphate; 2-O-(alpha-D-Mannosyl)-D-glycerate; L-Ascorbate 6-phosphate; Fructoselysine; Fructoselysine 6-phosphate; Sucrose 6-phosphate; N-Acetylmuramic acid 6-phosphate; 2-O-(6-Phospho-alpha-mannosyl)-D-glycerate; D-Glucosaminate-6-phosphate; Glucoselysine; Glucoselysine-6-phosphate; N,N'-Diacetylchitobiose 6'-phosphate

The pathway described above: Phosphotransferase system (PTS) - Streptococcus viridans
KEGG pathway svf02060
Class: Environmental Information Processing > Membrane transport

The phosphoenolpyruvate (PEP)-dependent phosphotransferase system (PTS) is a major mechanism used by bacteria for uptake of carbohydrates, particularly hexoses, hexitols, and disaccharides, where the source of energy is from PEP. The PTS consists of two general components, enzyme I (EI) and histidine phosphocarrier protein (HPr), and of membrane-bound sugar specific permeases (enzymes II). Each enzyme II (EII) complex consists of one or two hydrophobic integral membrane domains (domains C and D) and two hydrophilic domains (domains A and B). EII complexes may exist as distinct proteins or as a single multidomain protein. The PTS catalyzes the uptake of carbohydrates and their conversion into their respective phosphoesters during transport. There are four successive phosphoryl transfers in the PTS. Initial autophosphorylation of EI, using PEP as a substrate, is followed by transfer of the phosphoryl group from EI to HPr. EIIA catalyzes the self-phosphoryl transfer from HPr after which the phosphoryl group is transferred to histidine or cysteine residues of EIIB. The sugar is transported through the membrane-bound EIIC and is phosphorylated by the appropriate sugar-specific EIIB.

Related pathways
* Fructose and mannose metabolism
